Protein glycosylation in Orycteropus afer afer

Class: Protein modification. Proteins placed by automatic annotation (unreviewed entries).

Member: alpha-1,3-mannosyl-glycoprotein 2-beta-N-acetylglucosaminyltransferase (EC 2.4.1.101). Genes: LOC103199629 (A0A8B7A432), MGAT1 (A0A8B7AWW7), LOC103210506 (A0A8B7B4K5)
  N(4)-(alpha-D-Man-(1->3)-[alpha-D-Man-(1->3)-[alpha-D-Man-(1->6)]-alpha-D-Man-(1->6)]-beta-D-Man-(1->4)-beta-D-GlcNAc-(1->4)-beta-D-GlcNAc)-L-asparaginyl-[protein] (N-glucan mannose isomer 5A1,2) + UDP-N-acetyl-alpha-D-glucosamine = N(4)-{beta-D-GlcNAc-(1->2)-alpha-D-Man-(1->3)-[alpha-D-Man-(1->3)-[alpha-D-Man-(1->6)]-alpha-D-Man-(1->6)]-beta-D-Man-(1->4)-beta-D-GlcNAc-(1->4)-beta-D-GlcNAc}-L-asparaginyl-[protein] + UDP + H(+) [RHEA:11456]
Member: alpha-1,6-mannosyl-glycoprotein 2-beta-N-acetylglucosaminyltransferase (EC 2.4.1.143). Genes: MGAT2 (A0A8B7A1N3)
  an N(4)-{beta-D-GlcNAc-(1->2)-alpha-D-Man-(1->3)-[alpha-D-Man-(1->6)]-beta-D-Man-(1->4)-beta-D-GlcNAc-(1->4)-beta-D-GlcNAc}-L-asparaginyl-[protein] + UDP-N-acetyl-alpha-D-glucosamine = N(4)-{beta-D-GlcNAc-(1->2)-alpha-D-Man-(1->3)-[beta-D-GlcNAc-(1->2)-alpha-D-Man-(1->6)]-beta-D-Man-(1->4)-beta-D-GlcNAc-(1->4)-beta-D-GlcNAc}-L-asparaginyl-[protein] + UDP + H(+) [RHEA:12941]
Member: UDP-N-acetylglucosamine--dolichyl-phosphate N-acetylglucosaminephosphotransferase (EC 2.7.8.15). Genes: DPAGT1 (A0A8B6ZHQ4)
  a di-trans,poly-cis-dolichyl phosphate + UDP-N-acetyl-alpha-D-glucosamine = an N-acetyl-alpha-D-glucosaminyl-diphospho-di-trans,poly-cis-dolichol + UMP [RHEA:13289]
Member: xylosylprotein 4-beta-galactosyltransferase (EC 2.4.1.133). Genes: B4GALT7 (A0A8B7AT46)
  3-O-(beta-D-xylosyl)-L-seryl-[protein] + UDP-alpha-D-galactose = 3-O-(beta-D-galactosyl-(1->4)-beta-D-xylosyl)-L-seryl-[protein] + UDP + H(+) [RHEA:15297]
Member: N-acetylgalactosaminide beta-1,3-galactosyltransferase (EC 2.4.1.122). Genes: C1GALT1 (A0A8B7A2U3)
  an N-acetyl-alpha-D-galactosaminyl derivative + UDP-alpha-D-galactose = a beta-D-galactosyl-(1->3)-N-acetyl-alpha-D-galactosaminyl derivative + UDP + H(+) [RHEA:15621]
  a 3-O-[N-acetyl-alpha-D-galactosaminyl]-L-threonyl-[protein] + UDP-alpha-D-galactose = a 3-O-[beta-D-galactosyl-(1->3)-N-acetyl-alpha-D-galactosaminyl]-L-threonyl-[protein] + UDP + H(+) [RHEA:56196]
  a 3-O-[N-acetyl-alpha-D-galactosaminyl]-L-seryl-[protein] + UDP-alpha-D-galactose = a 3-O-[beta-D-galactosyl-(1->3)-N-acetyl-alpha-D-galactosaminyl]-L-seryl-[protein] + UDP + H(+) [RHEA:56200]
Member: alpha-1,6-mannosyl-glycoprotein 6-beta-N-acetylglucosaminyltransferase (EC 2.4.1.155). Genes: MGAT5 (A0A8B6ZL07), MGAT5B (A0A8B7BE87)
  N(4)-{beta-D-GlcNAc-(1->2)-[beta-D-GlcNAc-(1->4)]-alpha-D-Man-(1->3)-[beta-D-GlcNAc-(1->2)-alpha-D-Man-(1->6)]-beta-D-Man-(1->4)-beta-D-GlcNAc-(1->4)-beta-D-GlcNAc}-L-asparaginyl-[protein] + UDP-N-acetyl-alpha-D-glucosamine = N(4)-{beta-D-GlcNAc-(1->2)-[beta-D-GlcNAc-(1->4)]-alpha-D-Man-(1->3)-[beta-D-GlcNAc-(1->2)-[beta-D-GlcNAc-(1->6)]-alpha-D-Man-(1->6)]-beta-D-Man-(1->4)-beta-D-GlcNAc-(1->4)-beta-D-GlcNAc}-L-asparaginyl-[protein] + UDP + H(+) [RHEA:16921]
Member: dolichyl-phosphate-mannose--protein mannosyltransferase (EC 2.4.1.109). Genes: POMT2 (A0A8B6ZV61), LOC103199933 (A0A8B7A552)
  a di-trans,poly-cis-dolichyl beta-D-mannosyl phosphate + L-seryl-[protein] = 3-O-(alpha-D-mannosyl)-L-seryl-[protein] + a di-trans,poly-cis-dolichyl phosphate + H(+) [RHEA:17377]
  a di-trans,poly-cis-dolichyl beta-D-mannosyl phosphate + L-threonyl-[protein] = 3-O-(alpha-D-mannosyl)-L-threonyl-[protein] + a di-trans,poly-cis-dolichyl phosphate + H(+) [RHEA:53396]
Member: N-acetyllactosamine synthase (EC 2.4.1.90). Genes: B4GALT4 (A0A8B7A292), B4GALT1 (A0A8B7AM52), B4GALT2 (A0A8B7AUM2)
  N-acetyl-D-glucosamine + UDP-alpha-D-galactose = beta-D-galactosyl-(1->4)-N-acetyl-D-glucosamine + UDP + H(+) [RHEA:17745]
Member: N-acetyllactosamine synthase (EC 2.4.1.90); neolactotriaosylceramide beta-1,4-galactosyltransferase (EC 2.4.1.275); beta-N-acetylglucosaminylglycopeptide beta-1,4-galactosyltransferase (EC 2.4.1.38). Genes: B4GALT3 (A0A8B7AEM1)
  N-acetyl-D-glucosamine + UDP-alpha-D-galactose = beta-D-galactosyl-(1->4)-N-acetyl-D-glucosamine + UDP + H(+) [RHEA:17745]
  a beta-D-GlcNAc-(1->3)-beta-D-Gal-(1->4)-beta-D-Glc-(1<->1)-Cer(d18:1(4E)) + UDP-alpha-D-galactose = a neolactoside nLc4Cer(d18:1(4E)) + UDP + H(+) [RHEA:31499]
  an N-acetyl-beta-D-glucosaminyl derivative + UDP-alpha-D-galactose = a beta-D-galactosyl-(1->4)-N-acetyl-beta-D-glucosaminyl derivative + UDP + H(+) [RHEA:22932]
  a beta-D-glucosylceramide + UDP-alpha-D-galactose = a beta-D-galactosyl-(1->4)-beta-D-glucosyl-(1<->1)-ceramide + UDP + H(+) [RHEA:62552]
  a neolactoside IV(3)-beta-GlcNAc-nLc4Cer + UDP-alpha-D-galactose = a neolactoside nLc6Cer + UDP + H(+) [RHEA:62548]
Member: N-acetylglucosaminyl-proteoglycan 4-beta-glucuronosyltransferase (EC 2.4.1.225). Genes: EXT1 (A0A8B7AAP3)
  3-O-{alpha-D-GlcNAc-[(1->4)-beta-D-GlcA-(1->4)-alpha-D-GlcNAc](n)-(1->4)-beta-D-GlcA-(1->3)-beta-D-Gal-(1->3)-beta-D-Gal-(1->4)-beta-D-Xyl}-L-seryl-[protein] + UDP-alpha-D-glucuronate = 3-O-{[(1->4)-beta-D-GlcA-(1->4)-alpha-D-GlcNAc](n+1)-(1->4)-beta-D-GlcA-(1->3)-beta-D-Gal-(1->3)-beta-D-Gal-(1->4)-beta-D-Xyl}-L-seryl-[protein] + UDP + H(+) [RHEA:20908]
Member: dolichyl-phosphate beta-D-mannosyltransferase (EC 2.4.1.83). Genes: DPM1 (A0A8B6ZN20)
  a di-trans,poly-cis-dolichyl phosphate + GDP-alpha-D-mannose = a di-trans,poly-cis-dolichyl beta-D-mannosyl phosphate + GDP [RHEA:21184]
Member: dolichyl-diphosphooligosaccharide--protein glycotransferase (EC 2.4.99.18). Genes: STT3B (A0A8B7AL48), STT3A (A0A8B7ARX8)
  a di-trans,poly-cis-dolichyl diphosphooligosaccharide + L-asparaginyl-[protein] = N(4)-(oligosaccharide-(1->4)-N-acetyl-beta-D-glucosaminyl-(1->4)-N-acetyl-beta-D-glucosaminyl)-L-asparaginyl-[protein] + a di-trans,poly-cis-dolichyl diphosphate + H(+) [RHEA:22980]
Member: galactosylgalactosylxylosylprotein 3-beta-glucuronosyltransferase (EC 2.4.1.135). Genes: B3GAT2 (A0A8B7A5Z1), B3GAT3 (A0A8B7A6N5), B3GAT1 (A0A8B7ALD8)
  3-O-(beta-D-galactosyl-(1->3)-beta-D-galactosyl-(1->4)-beta-D-xylosyl)-L-seryl-[protein] + UDP-alpha-D-glucuronate = 3-O-(beta-D-GlcA-(1->3)-beta-D-Gal-(1->3)-beta-D-Gal-(1->4)-beta-D-Xyl)-L-seryl-[protein] + UDP + H(+) [RHEA:24168]
Member: GDP-Man:Man2GlcNAc2-PP-dolichol alpha-1,6-mannosyltransferase (EC 2.4.1.257); GDP-Man:Man1GlcNAc2-PP-dolichol alpha-1,3-mannosyltransferase (EC 2.4.1.132). Genes: ALG2 (A0A8B7AKK0)
  an alpha-D-Man-(1->3)-beta-D-Man-(1->4)-beta-D-GlcNAc-(1->4)-alpha-D-GlcNAc-diphospho-di-trans,poly-cis-dolichol + GDP-alpha-D-mannose = an alpha-D-Man-(1->3)-[alpha-D-Man-(1->6)]-beta-D-Man-(1->4)-beta-D-GlcNAc-(1->4)-alpha-D-GlcNAc-diphospho-di-trans,poly-cis-dolichol + GDP + H(+) [RHEA:29519]
  a beta-D-Man-(1->4)-beta-D-GlcNAc-(1->4)-alpha-D-GlcNAc-diphospho-di-trans,poly-cis-dolichol + GDP-alpha-D-mannose = an alpha-D-Man-(1->3)-beta-D-Man-(1->4)-beta-D-GlcNAc-(1->4)-alpha-D-GlcNAc-diphospho-di-trans,poly-cis-dolichol + GDP + H(+) [RHEA:29515]
  a beta-D-Man-(1->4)-beta-D-GlcNAc-(1->4)-alpha-D-GlcNAc-diphospho-di-trans,poly-cis-dolichol + GDP-alpha-D-mannose = an alpha-D-Man-(1->6)-beta-D-Man-(1->4)-beta-D-GlcNAc-(1->4)-alpha-D-GlcNAc-diphospho-di-trans,poly-cis-dolichol + GDP + H(+) [RHEA:79023]
  an alpha-D-Man-(1->6)-beta-D-Man-(1->4)-beta-D-GlcNAc-(1->4)-alpha-D-GlcNAc-diphospho-di-trans,poly-cis-dolichol + GDP-alpha-D-mannose = an alpha-D-Man-(1->3)-[alpha-D-Man-(1->6)]-beta-D-Man-(1->4)-beta-D-GlcNAc-(1->4)-alpha-D-GlcNAc-diphospho-di-trans,poly-cis-dolichol + GDP + H(+) [RHEA:79027]
Member: GDP-Man:Man3GlcNAc2-PP-dolichol alpha-1,2-mannosyltransferase (EC 2.4.1.131). Genes: ALG11 (A0A8B7ABJ9)
  an alpha-D-Man-(1->3)-[alpha-D-Man-(1->6)]-beta-D-Man-(1->4)-beta-D-GlcNAc-(1->4)-alpha-D-GlcNAc-diphospho-di-trans,poly-cis-dolichol + 2 GDP-alpha-D-mannose = an alpha-D-Man-(1->2)-alpha-D-Man-(1->2)-alpha-D-Man-(1->3)-[alpha-D-Man-(1->6)]-beta-D-Man-(1->4)-beta-D-GlcNAc-(1->4)-alpha-D-GlcNAc-diphospho-di-trans,poly-cis-dolichol + 2 GDP + 2 H(+) [RHEA:29523]
Member: dolichyl-P-Man:Man5GlcNAc2-PP-dolichol alpha-1,3-mannosyltransferase (EC 2.4.1.258). Genes: ALG3 (A0A8B6ZEM3)
  an alpha-D-Man-(1->2)-alpha-D-Man-(1->2)-alpha-D-Man-(1->3)-[alpha-D-Man-(1->6)]-beta-D-Man-(1->4)-beta-D-GlcNAc-(1->4)-alpha-D-GlcNAc-diphospho-di-trans,poly-cis-dolichol + a di-trans,poly-cis-dolichyl beta-D-mannosyl phosphate = an alpha-D-Man-(1->2)-alpha-D-Man-(1->2)-alpha-D-Man-(1->3)-[alpha-D-Man-(1->3)-alpha-D-Man-(1->6)]-beta-D-Man-(1->4)-beta-D-GlcNAc-(1->4)-alpha-D-GlcNAc-diphospho-di-trans,poly-cis-dolichol + a di-trans,poly-cis-dolichyl phosphate + H(+) [RHEA:29527]
Member: dolichyl-P-Man:Man7GlcNAc2-PP-dolichol alpha-1,6-mannosyltransferase (EC 2.4.1.260). Genes: ALG12 (A0A8B7AZA7)
  an alpha-D-Man-(1->2)-alpha-D-Man-(1->2)-alpha-D-Man-(1->3)-[alpha-D-Man-(1->2)-alpha-D-Man-(1->3)-alpha-D-Man-(1->6)]-beta-D-Man-(1->4)-beta-D-GlcNAc-(1->4)-alpha-D-GlcNAc-diphospho-di-trans,poly-cis-dolichol + a di-trans,poly-cis-dolichyl beta-D-mannosyl phosphate = an alpha-D-Man-(1->2)-alpha-D-Man-(1->2)-alpha-D-Man-(1->3)-[alpha-D-Man-(1->2)-alpha-D-Man-(1->3)-[alpha-D-Man-(1->6)]-alpha-D-Man-(1->6)]-beta-D-Man-(1->4)-beta-D-GlcNAc-(1->4)-alpha-D-GlcNAc-diphospho-di-trans,poly-cis-dolichol + a di-trans,poly-cis-dolichyl phosphate + H(+) [RHEA:29535]
Member: dolichyl-P-Glc:Man9GlcNAc2-PP-dolichol alpha-1,3-glucosyltransferase (EC 2.4.1.267). Genes: ALG6 (A0A8B7BBE6)
  an alpha-D-Man-(1->2)-alpha-D-Man-(1->2)-alpha-D-Man-(1->3)-[alpha-D-Man-(1->2)-alpha-D-Man-(1->3)-[alpha-D-Man-(1->2)-alpha-D-Man-(1->6)]-alpha-D-Man-(1->6)]-beta-D-Man-(1->4)-beta-D-GlcNAc-(1->4)-alpha-D-GlcNAc-diphospho-di-trans,poly-cis-dolichol + a di-trans,poly-cis-dolichyl beta-D-glucosyl phosphate = an alpha-D-Glc-(1->3)-alpha-D-Man-(1->2)-alpha-D-Man-(1->2)-alpha-D-Man-(1->3)-[alpha-D-Man-(1->2)-alpha-D-Man-(1->3)-[alpha-D-Man-(1->2)-alpha-D-Man-(1->6)]-alpha-D-Man-(1->6)]-beta-D-Man-(1->4)-beta-D-GlcNAc-(1->4)-alpha-D-GlcNAc-diphospho-di-trans,poly-cis-dolichol + a di-trans,poly-cis-dolichyl phosphate + H(+) [RHEA:30635]
Member: glucosylceramide beta-1,4-galactosyltransferase (EC 2.4.1.274). Genes: B4GALT5 (A0A8B6ZRF6), B4GALT6 (A0A8B7AZ37)
  a beta-D-glucosyl-(1<->1')-N-acylsphing-4-enine + UDP-alpha-D-galactose = a beta-D-Gal-(1->4)-beta-D-Glc-(1<->1)-Cer(d18:1(4E)) + UDP + H(+) [RHEA:31495]
Member: protein O-mannose beta-1,4-N-acetylglucosaminyltransferase (EC 2.4.1.312). Genes: POMGNT2 (A0A8B7AJ17)
  3-O-(alpha-D-mannosyl)-L-threonyl-[protein] + UDP-N-acetyl-alpha-D-glucosamine = 3-O-(N-acetyl-beta-D-glucosaminyl-(1->4)-alpha-D-mannosyl)-L-threonyl-[protein] + UDP + H(+) [RHEA:37663]
Member. Genes: B4GAT1 (A0A8B7A4P6)
  3-O-[beta-D-Xyl-(1->4)-Rib-ol-P-Rib-ol-P-3-beta-D-GalNAc-(1->3)-beta-D-GlcNAc-(1->4)-(O-6-P-alpha-D-Man)]-Thr-[protein] + UDP-alpha-D-glucuronate = 3-O-[beta-D-GlcA-(1->3)-beta-D-Xyl-(1->4)-Rib-ol-P-Rib-ol-P-3-beta-D-GalNAc-(1->3)-beta-D-GlcNAc-(1->4)-(O-6-P-alpha-D-Man)]-Thr-[protein] + UDP + H(+) [RHEA:46860]
Member: type 2 galactoside alpha-(1,2)-fucosyltransferase (EC 2.4.1.344); type 1 galactoside alpha-(1,2)-fucosyltransferase (EC 2.4.1.69). Genes: FUT1 (A0A8B7B9R9)
  a ganglioside GM1 + GDP-beta-L-fucose = a ganglioside Fuc-GM1 + GDP + H(+) [RHEA:48292]
  a ganglioside GA1 + GDP-beta-L-fucose = a ganglioside Fuc-GA1 + GDP + H(+) [RHEA:48320]
  a neolactoside nLc4Cer(d18:1(4E)) + GDP-beta-L-fucose = a neolactoside IV(2)-alpha-Fuc-nLc4Cer(d18:1(4E)) + GDP + H(+) [RHEA:48304]
  a beta-D-galactosyl-(1->4)-N-acetyl-beta-D-glucosaminyl derivative + GDP-beta-L-fucose = an alpha-L-Fuc-(1->2)-beta-D-Gal-(1->4)-beta-D-GlcNAc derivative + GDP + H(+) [RHEA:50668]
  a beta-D-Gal-(1->3)-beta-D-GlcNAc-(1->3)-beta-D-Gal-(1->4)-beta-D-Glc-(1<->1')-Cer(d18:1(4E)) + GDP-beta-L-fucose = alpha-L-fucosyl-(1->2)- beta-D-galactosyl-(1->3)-N-acetyl-beta-D-glucosaminyl-(1->3)-beta-D-galactosyl-(1->4)-beta-D-glucosyl-(1<->1')-N-acylsphing-4-enine + GDP + H(+) [RHEA:32175]
  beta-D-galactosyl-(1->3)-N-acetyl-D-galactosamine + GDP-beta-L-fucose = alpha-L-fucosyl-(1->2)-beta-D-galactosyl-(1->3)-N-acetyl-D-galactosamine + GDP + H(+) [RHEA:62964]
Member: polypeptide N-acetylgalactosaminyltransferase (EC 2.4.1.41). Genes: GALNT15 (A0A8B6ZGS8), GALNT2 (A0A8B6ZLW7), GALNT14 (A0A8B6ZMS3), GALNT17 (A0A8B6ZSV8), GALNT16 (A0A8B6ZXT4), GALNT10 (A0A8B7A9G8), GALNT3 (A0A8B7ADD9), GALNT12 (A0A8B7AKK6), GALNT7 (A0A8B7AKL1), GALNT11 (A0A8B7ALE6), GALNTL6 (A0A8B7AQP7), GALNT4 (A0A8B7AWJ9), GALNT6 (A0A8B7B843)
  L-threonyl-[protein] + UDP-N-acetyl-alpha-D-galactosamine = a 3-O-[N-acetyl-alpha-D-galactosaminyl]-L-threonyl-[protein] + UDP + H(+) [RHEA:52424]
  L-seryl-[protein] + UDP-N-acetyl-alpha-D-galactosamine = a 3-O-[N-acetyl-alpha-D-galactosaminyl]-L-seryl-[protein] + UDP + H(+) [RHEA:23956]
Member: ditrans,polycis-polyprenyl diphosphate synthase [(2E,6E)-farnesyl diphosphate specific] (EC 2.5.1.87). Genes: NUS1 (A0A8B7B6W2)
  n isopentenyl diphosphate + (2E,6E)-farnesyl diphosphate = a di-trans,poly-cis-polyprenyl diphosphate + n diphosphate [RHEA:53008]
Member: dolichyl-phosphate-mannose--protein mannosyltransferase (EC 2.4.1.109). Genes: LOC103199934 (A0A8B7A3K9)
  a di-trans,poly-cis-dolichyl beta-D-mannosyl phosphate + L-threonyl-[protein] = 3-O-(alpha-D-mannosyl)-L-threonyl-[protein] + a di-trans,poly-cis-dolichyl phosphate + H(+) [RHEA:53396]
  a di-trans,poly-cis-dolichyl beta-D-mannosyl phosphate + L-seryl-[protein] = 3-O-(alpha-D-mannosyl)-L-seryl-[protein] + a di-trans,poly-cis-dolichyl phosphate + H(+) [RHEA:17377]
Member: D-ribitol-5-phosphate cytidylyltransferase (EC 2.7.7.40). Genes: CRPPA (A0A8B7AA51)
  D-ribose 5-phosphate + CTP + H(+) = CDP-D-ribose + diphosphate [RHEA:53872]
  D-ribitol 5-phosphate + CTP + H(+) = CDP-L-ribitol + diphosphate [RHEA:12456]
  D-ribulose 5-phosphate + CTP + H(+) = CDP-D-ribulose + diphosphate [RHEA:53612]
Member. Genes: POMGNT1 (A0A8B7AA76)
  3-O-(alpha-D-mannosyl)-L-threonyl-[protein] + UDP-N-acetyl-alpha-D-glucosamine = 3-O-(N-acetyl-beta-D-glucosaminyl-(1->2)-alpha-D-mannosyl)-L-threonyl-[protein] + UDP + H(+) [RHEA:54128]
Member. Genes: FUT7 (A0A8B7ABA5)
  an N-acetyl-alpha-neuraminyl-(2->3)-beta-D-galactosyl-(1->4)-N-acetyl-beta-D-glucosaminyl derivative + GDP-beta-L-fucose = an alpha-Neu5Ac-(2->3)-beta-D-Gal-(1->4)-[alpha-L-Fuc-(1->3)]-beta-D-GlcNAc derivative + GDP + H(+) [RHEA:56076]
Member: 4-galactosyl-N-acetylglucosaminide 3-alpha-L-fucosyltransferase (EC 2.4.1.152). Genes: FUT9 (A0A8B6ZXN4)
  an N-acetyl-alpha-neuraminyl-(2->3)-beta-D-galactosyl-(1->4)-N-acetyl-beta-D-glucosaminyl derivative + GDP-beta-L-fucose = an alpha-Neu5Ac-(2->3)-beta-D-Gal-(1->4)-[alpha-L-Fuc-(1->3)]-beta-D-GlcNAc derivative + GDP + H(+) [RHEA:56076]
  a beta-D-galactosyl-(1->4)-N-acetyl-beta-D-glucosaminyl derivative + GDP-beta-L-fucose = a beta-D-galactosyl-(1->4)-[alpha-L-fucosyl-(1->3)]-N-acetyl-beta-D-glucosaminyl derivative + GDP + H(+) [RHEA:14257]
  a neolactoside nLc4Cer + GDP-beta-L-fucose = a neolactoside III(3)-alpha-Fuc-nLc4Cer + GDP + H(+) [RHEA:48376]
  an alpha-Neu5Ac-(2->3)-beta-D-Gal-(1->4)-beta-D-GlcNAc-(1->3)-beta-D-Gal-(1->4)-beta-D-GlcNAc derivative + GDP-beta-L-fucose = an alpha-Neu5Ac-(2->3)-beta-D-Gal-(1->4)-beta-D-GlcNAc-(1->3)-beta-D-Gal-(1->4)-[alpha-L-Fuc-(1->3)]-beta-D-GlcNAc derivative + GDP + H(+) [RHEA:68044]
  beta-D-Gal-(1->4)-beta-D-GlcNAc-(1->3)-beta-D-Gal-(1->4)-D-Glc + GDP-beta-L-fucose = beta-D-Gal-(1->4)-[alpha-L-Fuc-(1->3)]-beta-D-GlcNAc-(1->3)-beta-D-Gal-(1->4)-D-Glc + GDP + H(+) [RHEA:77187]
  an alpha-L-Fuc-(1->2)-beta-D-Gal-(1->4)-beta-D-GlcNAc derivative + GDP-beta-L-fucose = an alpha-L-Fuc-(1->2)-beta-D-Gal-(1->4)-[alpha-L-Fuc-(1->3)]-beta-D-GlcNAc derivative + GDP + H(+) [RHEA:77191]
  alpha-N-glycoloylneuraminosyl-(2->3)-beta-D-galactosyl-(1->4)-N-acetyl-beta-D-glucosaminyl-(1->3)-beta-D-galactosyl-(1->4)-N-acetyl-beta-D-glucosaminyl-(1->3)-beta-D-galactosyl-(1->4)-beta-D-glucosyl-(1<->1')-ceramide + GDP-beta-L-fucose = alpha-N-glycoloylneuraminosyl-(2->3)-beta-D-galactosyl-(1->4)-N-acetyl-beta-D-glucosaminyl-(1->3)-beta-D-galactosyl-(1->4)-[alpha-L-fucosyl-(1->3)]-N-acetyl-beta-D-glucosaminyl-(1->3)-beta-D-galactosyl-(1->4)-beta-D-glucosyl-(1<->1')-ceramide + GDP + H(+) [RHEA:48388]
  alpha-D-galactosyl-(1->3)-beta-D-galactosyl-(1->4)-N-acetyl-beta-D-glucosaminyl-(1->3)-beta-D-galactosyl-(1->4)-beta-D-glucosyl-(1<->1')-ceramide + GDP-beta-L-fucose = a neolactoside IV(3)-alpha-Gal,III(3)-alpha-Fuc-nLc4Cer + GDP + H(+) [RHEA:48380]
Member. Genes: UGGT2 (A0A8B7A7V7)
  N(4)-(alpha-D-Man-(1->2)-alpha-D-Man-(1->2)-alpha-D-Man-(1->3)-[alpha-D-Man-(1->2)-alpha-D-Man-(1->3)-[alpha-D-Man-(1->2)-alpha-D-Man-(1->6)]-alpha-D-Man-(1->6)]-beta-D-Man-(1->4)-beta-D-GlcNAc-(1->4)-beta-D-GlcNAc)-L-asparaginyl-[protein] (N-glucan mannose isomer 9A1,2,3B1,2,3) + UDP-alpha-D-glucose = N(4)-(alpha-D-Glc-(1->3)-alpha-D-Man-(1->2)-alpha-D-Man-(1->2)-alpha-D-Man-(1->3)-[alpha-D-Man-(1->2)-alpha-D-Man-(1->3)-[alpha-D-Man-(1->2)-alpha-D-Man-(1->6)]-alpha-D-Man-(1->6)]-beta-D-Man-(1->4)-beta-D-GlcNAc-(1->4)-beta-D-GlcNAc)-L-asparaginyl-[protein] + UDP + H(+) [RHEA:61304]
Member: EGF-domain serine xylosyltransferase (EC 2.4.2.63); EGF-domain serine glucosyltransferase (EC 2.4.1.376). Genes: POGLUT3 (A0A8B6ZGE8), POGLUT2 (A0A8B7B040)
  L-seryl-[EGF-like domain protein] + UDP-alpha-D-xylose = 3-O-(beta-D-xylosyl)-L-seryl-[EGF-like domain protein] + UDP + H(+) [RHEA:62016]
  L-seryl-[EGF-like domain protein] + UDP-alpha-D-glucose = 3-O-(beta-D-glucosyl)-L-seryl-[EGF-like domain protein] + UDP + H(+) [RHEA:58116]
Member: peptide-O-fucosyltransferase (EC 2.4.1.221). Genes: POFUT1 (A0A8B6ZAT3), FUT11 (A0A8B6ZUH8), FUT10 (A0A8B6ZYU5)
  L-seryl-[protein] + GDP-beta-L-fucose = 3-O-(alpha-L-fucosyl)-L-seryl-[protein] + GDP + H(+) [RHEA:63644]
  L-threonyl-[protein] + GDP-beta-L-fucose = 3-O-(alpha-L-fucosyl)-L-threonyl-[protein] + GDP + H(+) [RHEA:70491]
Member: polyprenal reductase (EC 1.3.1.94); 3-oxo-5alpha-steroid 4-dehydrogenase (NADP(+)) (EC 1.3.1.22). Genes: SRD5A3 (A0A8B7AEJ5)
  a di-trans,poly-cis-dolichal + NADP(+) = a di-trans,poly-cis-polyprenal + NADPH + H(+) [RHEA:80727]
  a 3-oxo-5alpha-steroid + NADP(+) = a 3-oxo-Delta(4)-steroid + NADPH + H(+) [RHEA:54384]
  17beta-hydroxy-5alpha-androstan-3-one + NADP(+) = testosterone + NADPH + H(+) [RHEA:50820]
  androst-4-ene-3,17-dione + NADPH + H(+) = 5alpha-androstan-3,17-dione + NADP(+) [RHEA:50816]
Other members. Genes: GALNT13 (A0A8B6ZBT9), DDOST (A0A8B6ZG30), ALG9 (A0A8B6ZI18), GALNT8 (A0A8B6ZJV2), OSTC (A0A8B6ZTB0), GALNT5 (A0A8B6ZWE7), ALG8 (A0A8B6ZYP0), TMTC1 (A0A8B7A090), DPM2 (A0A8B7A3N6), POGLUT1 (A0A8B7A3T8), GALNT1 (A0A8B7ACU6), TMTC4 (A0A8B7AEB5), DPM3 (A0A8B7AKT3), RPN1 (A0A8B7ALE9), DAD1 (A0A8B7AMX5), TMTC3 (A0A8B7AVM2), GALNT9 (A0A8B7B0D2), LOC103210706 (A0A8B7B4F6), TMTC2 (A0A8B7B4M7), LOC103211313 (A0A8B7B5J2), GALNT18 (A0A8B7B851), LOC103213565 (A0A8B7BBG7), OGT (A0A8B7BCG6)
